Organism: Brumimicrobium oceani. Proteins placed by automatic annotation (unreviewed entries).

Sub-pathway: L-glutamate 5-semialdehyde from L-glutamate
Step 1 of 2: glutamate 5-kinase (EC 2.7.2.11). Genes: proB (DIT68_00460, A0A2U2XGA1)
  L-glutamate + ATP = L-glutamyl 5-phosphate + ADP [RHEA:14877]
Step 2 of 2: glutamate-5-semialdehyde dehydrogenase (EC 1.2.1.41). Genes: proA (DIT68_00455, A0A2U2XG33)
  L-glutamate 5-semialdehyde + phosphate + NADP(+) = L-glutamyl 5-phosphate + NADPH + H(+) [RHEA:19541]

Sub-pathway: L-proline from L-glutamate 5-semialdehyde
Step 1 of 1: pyrroline-5-carboxylate reductase (EC 1.5.1.2). Genes: proC (DIT68_00465, A0A2U2XGD3)
  L-proline + NADP(+) = (S)-1-pyrroline-5-carboxylate + NADPH + 2 H(+) [RHEA:14109]
  L-proline + NAD(+) = (S)-1-pyrroline-5-carboxylate + NADH + 2 H(+) [RHEA:14105]

Not placed at a step:
Other members. Genes: rocD (DIT68_09015, A0A2U2XCF7)

Pathway: L-proline biosynthesis (amino-acid biosynthesis) in Brumimicrobium oceani.
